7,8-dihydroneopterin triphosphate biosynthesis in Phytopseudomonas daroniae

Class: Cofactor biosynthesis. Proteins placed by automatic annotation (unreviewed entries).

Sub-pathway: 7,8-dihydroneopterin triphosphate from GTP
Step 1 of 1: GTP cyclohydrolase I (EC 3.5.4.16). Genes: folE (DNK06_24165, A0A4Q9QGA6), folE2 (DNK06_20990, A0A4Q9QGU6), folE (DNK06_19000, A0A4Q9QHV1)
  GTP + H2O = 7,8-dihydroneopterin 3'-triphosphate + formate + H(+) [RHEA:17473]
